Oxidative phosphorylation - Thiomicrolovo subterrani
KEGG pathway tsub00190
Organism: Thiomicrolovo subterrani (Prokaryotes > Bacteria > Campylobacterota > Thiomicrolovo)
The steps and any description are KEGG's general ones. This genome's genes are matched to them by orthology.
Only part of this genome's gene assignments is listed here.
Class: Metabolism > Energy metabolism

Reactions
* Succinate + Quinone => Fumarate + Hydroquinone. Quinone + Succinate <=> Hydroquinone + Fumarate (R02164, EC 1.3.5.1). Catalysed by succinate dehydrogenase iron-sulfur subunit: sdhB (WCX49_06190).
* Ubiquinone + NADH + H+ => Ubiquinol + NAD+. Ubiquinone + NADH + H+ + 4 H+ <=> Ubiquinol + NAD+ + 4 H+ (R11945, EC 7.1.1.2). Catalysed by NADH-quinone oxidoreductase subunit D: nuoD (WCX49_11470); NADH-quinone oxidoreductase subunit E: WCX49_11465; NADH-quinone oxidoreductase subunit H: nuoH (WCX49_11445); NADH-quinone oxidoreductase subunit I: WCX49_09120; NADH-quinone oxidoreductase subunit K: nuoK (WCX49_11430); NADH-quinone oxidoreductase subunit L: nuoL (WCX49_11425); NADH-quinone oxidoreductase subunit M: WCX49_11420; NADH-quinone oxidoreductase subunit N: nuoN (WCX49_11415).

Other genes on the map
* ccoN (WCX49_00940): cytochrome c oxidase cbb3-type subunit I [K00404; EC 7.1.1.9]
* ccoO (WCX49_00945): cytochrome c oxidase cbb3-type subunit II [K00405]
* petA (WCX49_01940): ubiquinol-cytochrome c reductase iron-sulfur subunit [K00411; EC 7.1.1.8]
* cydB (WCX49_01610): cytochrome bd ubiquinol oxidase subunit II [K00426; EC 7.1.1.7]
* ppa (WCX49_03710): inorganic pyrophosphatase [K01507; EC 3.6.1.1]
* atpA (WCX49_04065): F-type H+/Na+-transporting ATPase subunit alpha [K02111; EC 7.1.2.2, 7.2.2.1]
* atpD (WCX49_04075): F-type H+/Na+-transporting ATPase subunit beta [K02112; EC 7.1.2.2, 7.2.2.1]
* atpC (WCX49_04080): F-type H+-transporting ATPase subunit epsilon [K02114]
* atpG (WCX49_04070): F-type H+-transporting ATPase subunit gamma [K02115]
* coxB (WCX49_01775): cytochrome c oxidase subunit II [K02275; EC 7.1.1.9]
* WCX49_11370: c-type cytochrome [K08738]
* ppk2 (WCX49_05975): polyphosphate kinase [K22468; EC 2.7.4.34]
* ppk2 (WCX49_07345): polyphosphate kinase [K22468; EC 2.7.4.34]

Modules complete in this genome
* Cytochrome c oxidase, cbb3-type (M00156)
* Cytochrome bc1 complex respiratory unit (M00151)
* Cytochrome c oxidase, prokaryotes (M00155)
* F-type ATPase, prokaryotes and chloroplasts (M00157)
